Selenocysteinyl-tRNA(Sec) biosynthesis in Halomonas eurihalina

Class: Aminoacyl-tRNA biosynthesis. Proteins placed by automatic annotation (unreviewed entries).

Sub-pathway: L-seryl-tRNA(Sec) from L-serine and tRNA(Sec)
Step 1 of 1: serine--tRNA ligase (EC 6.1.1.11). Genes: serS (FZZ93_17660, A0A5D9CII5)
  tRNA(Sec) + L-serine + ATP = L-seryl-tRNA(Sec) + AMP + diphosphate + H(+) [RHEA:42580]
  tRNA(Ser) + L-serine + ATP = L-seryl-tRNA(Ser) + AMP + diphosphate + H(+) [RHEA:12292]
